Glycerophospholipid metabolism - Burkholderia contaminans
KEGG pathway bcon00564
Organism: Burkholderia contaminans (Prokaryotes > Bacteria > Betaproteobacteria > Burkholderia)
Derived from the reference map by orthology, which does not show that the pathway is active here.
Class: Metabolism > Lipid metabolism

## Phosphatidylcholine (PC) biosynthesis, PE => PC (module M00091, complete in this genome)
1. Phosphatidylethanolamine => Phosphatidyl-N-methylethanolamine. S-Adenosyl-L-methionine + Phosphatidylethanolamine <=> S-Adenosyl-L-homocysteine + Phosphatidyl-N-methylethanolamine (R02056, EC 2.1.1.17). Catalysed by phosphatidylethanolamine/phosphatidyl-N-methylethanolamine N-methyltransferase: NL30_24035.
2. Phosphatidyl-N-methylethanolamine => Phosphatidyl-N-dimethylethanolamine. S-Adenosyl-L-methionine + Phosphatidyl-N-methylethanolamine <=> S-Adenosyl-L-homocysteine + Phosphatidyl-N-dimethylethanolamine (R03424, EC 2.1.1.71). Catalysed by phosphatidylethanolamine/phosphatidyl-N-methylethanolamine N-methyltransferase: NL30_24035.
3. Phosphatidyl-N-dimethylethanolamine => Phosphatidylcholine. S-Adenosyl-L-methionine + Phosphatidyl-N-dimethylethanolamine <=> S-Adenosyl-L-homocysteine + Phosphatidylcholine (R01320, EC 2.1.1.71). Catalysed by phosphatidylethanolamine/phosphatidyl-N-methylethanolamine N-methyltransferase: NL30_24035.

## Phosphatidylethanolamine (PE) biosynthesis, PA => PS => PE (module M00093, complete in this genome)
1. Phosphatidate => CDP-diacylglycerol. CTP + Phosphatidate <=> Diphosphate + CDP-diacylglycerol (R01799, EC 2.7.7.41). Catalysed by phosphatidate cytidylyltransferase: NL30_12730, NL30_08830.
2. CDP-diacylglycerol => Phosphatidylserine. CDP-diacylglycerol + L-Serine <=> CMP + Phosphatidylserine (R01800, EC 2.7.8.8). Catalysed by CDP-diacylglycerol---serine O-phosphatidyltransferase: NL30_29345.
3. Phosphatidylserine => Phosphatidylethanolamine. Phosphatidylserine <=> Phosphatidylethanolamine + CO2 (R02055, EC 4.1.1.65). Catalysed by phosphatidylserine decarboxylase: NL30_32830, NL30_29350.

## Further reactions
  1,2-Diacyl-sn-glycerol => Phosphatidate. ATP + 1,2-Diacyl-sn-glycerol <=> ADP + Phosphatidate (R02240, EC 2.7.1.107). Catalysed by diacylglycerol kinase (ATP): NL30_29400.
  Phosphatidylcholine => Choline phosphate + 1,2-Diacyl-sn-glycerol. Phosphatidylcholine + H2O <=> 1,2-Diacyl-sn-glycerol + Choline phosphate (R01312, EC 3.1.4.3). Catalysed by phospholipase C: NL30_09805, NL30_05230, NL30_23915, NL30_15965, NL30_17475, NL30_28905, NL30_04115.
  sn-Glycero-3-phosphocholine => sn-Glycerol 3-phosphate + Choline. sn-Glycero-3-phosphocholine + H2O <=> Choline + sn-Glycerol 3-phosphate (R01030, EC 3.1.4.46). Catalysed by glycerophosphoryl diester phosphodiesterase: NL30_05680, ugpQ (NL30_19805).
  sn-Glycerol 3-phosphate <=> Glycerone phosphate. sn-Glycerol 3-phosphate + NAD+ <=> Glycerone phosphate + NADH + H+ (R00842, EC 1.1.1.94). Catalysed by glycerol-3-phosphate dehydrogenase (NAD(P)+): NL30_27360.
  1-Acyl-sn-glycerol 3-phosphate => Phosphatidate. Phosphatidate + CoA <=> 1-Acyl-sn-glycerol 3-phosphate + Acyl-CoA (R02241, EC 2.3.1.51). Catalysed by 1-acyl-sn-glycerol-3-phosphate acyltransferase: NL30_11420, NL30_26605.
  sn-Glycerol 3-phosphate <=> Glycerone phosphate. sn-Glycerol 3-phosphate + NADP+ <=> Glycerone phosphate + NADPH + H+ (R00844, EC 1.1.1.94). Catalysed by glycerol-3-phosphate dehydrogenase (NAD(P)+): NL30_27360.
  sn-Glycerol 3-phosphate <=> Glycerone phosphate. sn-Glycerol 3-phosphate + FAD <=> Glycerone phosphate + FADH2 (R00848, EC 1.1.5.3). Catalysed by glycerol-3-phosphate dehydrogenase: NL30_07170, NL30_26480; glycerol-3-phosphate dehydrogenase subunit C: NL30_08095, NL30_21555.
  sn-Glycerol 3-phosphate => 1-Acyl-sn-glycerol 3-phosphate. Acyl phosphate + sn-Glycerol 3-phosphate <=> 1-Acyl-sn-glycerol 3-phosphate + Orthophosphate (R12241, EC 2.3.1.275). Catalysed by acyl phosphate:glycerol-3-phosphate acyltransferase: NL30_25870.
  Phosphatidylethanolamine => Ethanolamine phosphate + 1,2-Diacyl-sn-glycerol. Phosphatidylethanolamine + H2O <=> 1,2-Diacyl-sn-glycerol + Ethanolamine phosphate (R02052, EC 3.1.4.3). Catalysed by phospholipase C: NL30_09805, NL30_05230, NL30_23915, NL30_15965, NL30_17475, NL30_28905, NL30_04115.
  Ethanolamine <=> Acetaldehyde. Ethanolamine <=> Acetaldehyde + Ammonia (R00749, EC 4.3.1.7). Catalysed by ethanolamine ammonia-lyase large subunit: NL30_18880; ethanolamine ammonia-lyase small subunit: NL30_18875.
  sn-Glycero-3-phosphoethanolamine => Ethanolamine + sn-Glycerol 3-phosphate. sn-Glycero-3-phosphoethanolamine + H2O <=> Ethanolamine + sn-Glycerol 3-phosphate (R01470, EC 3.1.4.46). Catalysed by glycerophosphoryl diester phosphodiesterase: NL30_05680, ugpQ.
  CDP-diacylglycerol => Phosphatidylglycerophosphate. CDP-diacylglycerol + sn-Glycerol 3-phosphate <=> CMP + Phosphatidylglycerophosphate (R01801, EC 2.7.8.5). Catalysed by CDP-diacylglycerol---glycerol-3-phosphate 3-phosphatidyltransferase: NL30_09935.
  Phosphatidylglycerophosphate => Phosphatidylglycerol. Phosphatidylglycerophosphate + H2O <=> Phosphatidylglycerol + Orthophosphate (R02029, EC 3.1.3.27). Catalysed by phosphatidylglycerophosphatase A: NL30_20950; phosphatidylglycerophosphatase C: NL30_25570.
  Phosphatidylglycerol => 1,2-Diacyl-sn-glycerol + 1,2-Diacyl-sn-glycerol. Phosphatidylglycerol + H2O <=> 1,2-Diacyl-sn-glycerol + sn-Glycerol 3-phosphate (R02027, EC 3.1.4.3). Catalysed by phospholipase C: NL30_09805, NL30_05230, NL30_23915, NL30_15965, NL30_17475, NL30_28905, NL30_04115.
  Phosphatidylglycerol => Cardiolipin. 2 Phosphatidylglycerol <=> Cardiolipin + Glycerol (R07390, EC 2.7.8.-). Catalysed by cardiolipin synthase A/B: NL30_26700, NL30_12635.
  Phosphatidylglycerol => Cardiolipin. Phosphatidylglycerol + Phosphatidylethanolamine <=> Cardiolipin + Ethanolamine (R11062, EC 2.7.8.-). Catalysed by cardiolipin synthase C: NL30_07755, NL30_26835.

## Modules complete in this genome
  Phosphatidylcholine (PC) biosynthesis, PE => PC (M00091)
  Phosphatidylethanolamine (PE) biosynthesis, PA => PS => PE (M00093)
